L-lysine biosynthesis via DAP pathway in Brachybacterium aquaticum

Class: Amino-acid biosynthesis. Proteins placed by automatic annotation (unreviewed entries).

Sub-pathway: (S)-tetrahydrodipicolinate from L-aspartate
Step 1 of 4: aspartate kinase (EC 2.7.2.4). Genes: HNR70_000039 (A0A841A5V4)
  L-aspartate + ATP = 4-phospho-L-aspartate + ADP [RHEA:23776]
Step 2 of 4: aspartate-semialdehyde dehydrogenase (EC 1.2.1.11). Genes: asd (HNR70_000040, A0A841A8H1)
  L-aspartate 4-semialdehyde + phosphate + NADP(+) = 4-phospho-L-aspartate + NADPH + H(+) [RHEA:24284]
Step 3 of 4: 4-hydroxy-tetrahydrodipicolinate synthase (EC 4.3.3.7). Genes: dapA (HNR70_001849, A0A841AB30)
  L-aspartate 4-semialdehyde + pyruvate = (2S,4S)-4-hydroxy-2,3,4,5-tetrahydrodipicolinate + H2O + H(+) [RHEA:34171]
Step 4 of 4: 4-hydroxy-tetrahydrodipicolinate reductase (EC 1.17.1.8). Genes: dapB (HNR70_001855, A0A841AFK6)
  (S)-2,3,4,5-tetrahydrodipicolinate + NADP(+) + H2O = (2S,4S)-4-hydroxy-2,3,4,5-tetrahydrodipicolinate + NADPH + H(+) [RHEA:35331]
  (S)-2,3,4,5-tetrahydrodipicolinate + NAD(+) + H2O = (2S,4S)-4-hydroxy-2,3,4,5-tetrahydrodipicolinate + NADH + H(+) [RHEA:35323]

Sub-pathway: LL-2,6-diaminopimelate from (S)-tetrahydrodipicolinate (succinylase route)
Step 1 of 3: 2,3,4,5-tetrahydropyridine-2,6-dicarboxylate N-succinyltransferase (EC 2.3.1.117). Genes: dapD (HNR70_001774, A0A841AEE1)
  (S)-2,3,4,5-tetrahydrodipicolinate + succinyl-CoA + H2O = (S)-2-succinylamino-6-oxoheptanedioate + CoA [RHEA:17325]

Sub-pathway: DL-2,6-diaminopimelate from LL-2,6-diaminopimelate
Step 1 of 1: diaminopimelate epimerase (EC 5.1.1.7). Genes: dapF (HNR70_001833, A0A841AFI1)
  (2S,6S)-2,6-diaminopimelate = meso-2,6-diaminopimelate [RHEA:15393]

Sub-pathway: L-lysine from DL-2,6-diaminopimelate
Step 1 of 1: diaminopimelate decarboxylase (EC 4.1.1.20). Genes: lysA (HNR70_000901, A0A841ADC0)
  meso-2,6-diaminopimelate + H(+) = L-lysine + CO2 [RHEA:15101]
